One subsystem of Gemmobacter-aquarius (paromita98/RECONSTRUCTION-OF-GENOME-SCALE-METABOLIC-MODEL), a genome-scale metabolic model of Paragemmobacter aquarius: 33 reactions and 1 gene.

1. CDPdiacylglycerol:sn-glycerol-3-phosphate 3-phosphatidyltransferase, EC 2.7.8.5
   Glycerol-3-phosphate + CDP-diacylglycerol <-> CMP + Phosphatidylglycerophosphate  (cytosol)
   Genes: NZ_CP028918_1_3367434_3366772
   KEGG R01801; MetaNetX MNXR107179

2. Phosphatidylglycerophosphate phosphohydrolase, EC 3.1.3.27
   H2O + Phosphatidylglycerophosphate -> Phosphate + H+ + Phosphatidylglycerol  (cytosol)
   KEGG R02029; MetaNetX MNXR107281

3. Phosphatidylglycerol phosphate phosphatase (Ecoli), EC 3.1.3.27
   H2O + Phosphatidylglycerophosphate -> Phosphate + H+ + Phospatidylglycerol (Ecoli)  (cytosol)

4. Phosphatidylglycerol synthase (n-C12:0), EC 2.7.8.5
   Glycerol-3-phosphate + CDP-1,2-didodecanoylglycerol -> CMP + Phosphatidylglycerophosphate didodecanoyl  (cytosol)
   Genes: NZ_CP028918_1_3367434_3366772

5. phosphatidylglycerol phosphate phosphatase (n-C14:0), EC 3.1.3.27
   H2O + Phosphatidylglycerophosphate didodecanoyl -> Phosphate + H+ + Phosphatidylglycerol didodecanoyl  (cytosol)

6. Phosphatidylglycerol synthase (n-C14:0), EC 2.7.8.5
   Glycerol-3-phosphate + CDP-1,2-ditetradecanoylglycerol -> CMP + Phosphatidylglycerophosphate ditetradecanoyl  (cytosol)
   Genes: NZ_CP028918_1_3367434_3366772

7. phosphatidylglycerol phosphate phosphatase (n-C14:0), EC 3.1.3.27
   H2O + Phosphatidylglycerophosphate ditetradecanoyl -> Phosphate + H+ + Phosphatidylglycerol ditetradecanoyl  (cytosol)

8. Phosphatidylglycerol synthase (n-C14:1), EC 2.7.8.5
   Glycerol-3-phosphate + CDP-1,2-ditetradec-7-enoylglycerol -> CMP + Phosphatidylglycerophosphate ditetradec-7-enoyl  (cytosol)
   Genes: NZ_CP028918_1_3367434_3366772

9. phosphatidylglycerol phosphate phosphatase (n-C14:1), EC 3.1.3.27
   H2O + Phosphatidylglycerophosphate ditetradec-7-enoyl -> Phosphate + H+ + Phosphatidylglycerol ditetradec-7-enoyl  (cytosol)

10. Phosphatidylglycerol synthase (n-C16:0), EC 2.7.8.5
   Glycerol-3-phosphate + CDP-1,2-dihexadecanoylglycerol -> CMP + Phosphatidylglycerophosphate dihexadecanoyl  (cytosol)
   Genes: NZ_CP028918_1_3367434_3366772

11. phosphatidylglycerol phosphate phosphatase (n-C16:0), EC 3.1.3.27
   H2O + Phosphatidylglycerophosphate dihexadecanoyl -> Phosphate + H+ + Phosphatidylglycerol dihexadecanoyl  (cytosol)

12. Phosphatidylglycerol synthase (n-C16:1), EC 2.7.8.5
   Glycerol-3-phosphate + CDP-1,2-dihexadec-9-enoylglycerol -> CMP + Phosphatidylglycerophosphate dihexadec-9-enoyl  (cytosol)
   Genes: NZ_CP028918_1_3367434_3366772

13. phosphatidylglycerol phosphate phosphatase (n-C16:1), EC 3.1.3.27
   H2O + Phosphatidylglycerophosphate dihexadec-9-enoyl -> Phosphate + H+ + Phosphatidylglycerol dihexadec-9-enoyl  (cytosol)

14. Phosphatidylglycerol synthase (n-C18:0), EC 2.7.8.5
   Glycerol-3-phosphate + CDP-1,2-dioctadecanoylglycerol -> CMP + Phosphatidylglycerophosphate dioctadecanoyl  (cytosol)
   Genes: NZ_CP028918_1_3367434_3366772

15. phosphatidylglycerol phosphate phosphatase (n-C18:0), EC 3.1.3.27
   H2O + Phosphatidylglycerophosphate dioctadecanoyl -> Phosphate + H+ + Phosphatidylglycerol dioctadecanoyl  (cytosol)

16. Phosphatidylglycerol synthase (n-C18:1), EC 2.7.8.5
   Glycerol-3-phosphate + CDP-1,2-dioctadec-11-enoylglycerol -> CMP + Phosphatidylglycerophosphate dioctadec-11-enoyl  (cytosol)
   Genes: NZ_CP028918_1_3367434_3366772

17. phosphatidylglycerol phosphate phosphatase (n-C18:1), EC 3.1.3.27
   H2O + Phosphatidylglycerophosphate dioctadec-11-enoyl -> Phosphate + H+ + Phosphatidylglycerol dioctadec-11-enoyl  (cytosol)

18. isoheptadecanoyl-CDPdiacylglycerol:sn-glycerol-3-phosphate 3-phosphatidyltransferase, EC 2.7.8.5
   Glycerol-3-phosphate + CDP-1,2-diisoheptadecanoylglycerol <-> CMP + Diisoheptadecanoylphosphatidylglycerophosphate  (cytosol)
   Genes: NZ_CP028918_1_3367434_3366772

19. isoheptadecanoyl-Phosphatidylglycerophosphate phosphohydrolase, EC 3.1.3.27
   H2O + Diisoheptadecanoylphosphatidylglycerophosphate -> Phosphate + H+ + Diisoheptadecanoylphosphatidylglycerol  (cytosol)

20. anteisoheptadecanoyl-CDPdiacylglycerol:sn-glycerol-3-phosphate 3-phosphatidyltransferase, EC 2.7.8.5
   Glycerol-3-phosphate + CDP-1,2-dianteisoheptadecanoylglycerol <-> CMP + Dianteisoheptadecanoylphosphatidylglycerophosphate  (cytosol)
   Genes: NZ_CP028918_1_3367434_3366772

21. anteisoheptadecanoyl-Phosphatidylglycerophosphate phosphohydrolase, EC 3.1.3.27
   H2O + Dianteisoheptadecanoylphosphatidylglycerophosphate -> Phosphate + H+ + Dianteisoheptadecanoylphosphatidylglycerol  (cytosol)

22. isotetradecanoyl-CDPdiacylglycerol:sn-glycerol-3-phosphate 3-phosphatidyltransferase, EC 2.7.8.5
   Glycerol-3-phosphate + CDP-1,2-diisotetradecanoylglycerol <-> CMP + Diisotetradecanoylphosphatidylglycerophosphate  (cytosol)
   Genes: NZ_CP028918_1_3367434_3366772

23. isotetradecanoyl-Phosphatidylglycerophosphate phosphohydrolase, EC 3.1.3.27
   H2O + Diisotetradecanoylphosphatidylglycerophosphate -> Phosphate + H+ + Diisotetradecanoylphosphatidylglycerol  (cytosol)

24. isopentadecanoyl-CDPdiacylglycerol:sn-glycerol-3-phosphate 3-phosphatidyltransferase, EC 2.7.8.5
   Glycerol-3-phosphate + CDP-1,2-diisopentadecanoylglycerol <-> CMP + Diisopentadecanoylphosphatidylglycerophosphate  (cytosol)
   Genes: NZ_CP028918_1_3367434_3366772

25. isopentadecanoyl-Phosphatidylglycerophosphate phosphohydrolase, EC 3.1.3.27
   H2O + Diisopentadecanoylphosphatidylglycerophosphate -> Phosphate + H+ + Diisopentadecanoylphosphatidylglycerol  (cytosol)

26. anteisopentadecanoyl-CDPdiacylglycerol:sn-glycerol-3-phosphate 3-phosphatidyltransferase, EC 2.7.8.5
   Glycerol-3-phosphate + CDP-1,2-dianteisopentadecanoylglycerol <-> CMP + Dianteisopentadecanoylphosphatidylglycerophosphate  (cytosol)
   Genes: NZ_CP028918_1_3367434_3366772

27. anteisopentadecanoyl-Phosphatidylglycerophosphate phosphohydrolase, EC 3.1.3.27
   H2O + Dianteisopentadecanoylphosphatidylglycerophosphate -> Phosphate + H+ + Dianteisopentadecanoylphosphatidylglycerol  (cytosol)

28. isohexadecanoyl-CDPdiacylglycerol:sn-glycerol-3-phosphate 3-phosphatidyltransferase, EC 2.7.8.5
   Glycerol-3-phosphate + CDP-1,2-diisohexadecanoylglycerol <-> CMP + Diisohexadecanoylphosphatidylglycerophosphate  (cytosol)
   Genes: NZ_CP028918_1_3367434_3366772

29. isohexadecanoyl-Phosphatidylglycerophosphate phosphohydrolase, EC 3.1.3.27
   H2O + Diisohexadecanoylphosphatidylglycerophosphate -> Phosphate + H+ + Diisohexadecanoylphosphatidylglycerol  (cytosol)

30. PGP phosphatase, EC 3.1.3.27
   H2O + phosphatidylglycerolphosphate (1-oleoyl, 2-palmitoyl) -> Phosphate + (2S)-2,3-dihydroxypropyl (2R)-2-(hexadecanoyloxy)-3-[(9Z)-octadec-9-enoyloxy]propyl phosphate  (cytosol)

31. phosphatidylglycerol phosphatase, EC 3.1.3.27
   H2O + phosphatidylglycerolphosphate (1,2-di-stearoyl) -> Phosphate + phosphatidylglycerol (dioctadecanoyl, n-C18:0)  (cytosol)

32. phosphatidylglycerol phosphatase, EC 3.1.3.27
   H2O + 1,2-dipalmitoyl-phosphatidylglycerol-phosphate -> Phosphate + (2R)-2,3-bis(hexadecanoyloxy)propyl (2S)-2,3-dihydroxypropyl phosphate  (cytosol)

33. phosphatidylglycerol phosphatase, EC 3.1.3.27
   H2O + Phosphatidylglycerophosphate (dihexadec-9-enoyl, n-C16:1) -> Phosphate + phosphatidylglycerol (dihexadec-9-enoyl, n-C16:1)  (cytosol)

Subsystem: cardiolipin biosynthesis I